RNA biosynthesis > RNA polymerase II-dependent transcription > RNA polymerase-II phosphorylation/dephosphorylation > CTDK-I protein kinase complex
Dioscorea dumetorum, MapMan bin assignment (PLAZA 5.0)

Identifier: 15.3.2.1
Parent bin: RNA biosynthesis > RNA polymerase II-dependent transcription > RNA polymerase-II phosphorylation/dephosphorylation
Child terms with annotated genes: RNA biosynthesis > RNA polymerase II-dependent transcription > RNA polymerase-II phosphorylation/dephosphorylation > CTDK-I protein kinase complex > catalytic component CDKC-1/CTK1 (1); RNA biosynthesis > RNA polymerase II-dependent transcription > RNA polymerase-II phosphorylation/dephosphorylation > CTDK-I protein kinase complex > T-class cyclin regulatory component (2)

RNA biosynthesis > RNA polymerase II-dependent transcription > RNA polymerase-II phosphorylation/dephosphorylation > CTDK-I protein kinase complex > catalytic component CDKC-1/CTK1 (1):
DDU049G0222

RNA biosynthesis > RNA polymerase II-dependent transcription > RNA polymerase-II phosphorylation/dephosphorylation > CTDK-I protein kinase complex > T-class cyclin regulatory component (2):
DDU270G0019 DDU274G0296
